Nutrient uptake > metal homeostasis > iron > chelation-based strategy uptake > ferric cation-chelator transporter (YSL)
Brassica napus, MapMan bin assignment (PLAZA 5.0)

Identifier: 25.4.2.2.2
Parent bin: Nutrient uptake > metal homeostasis > iron > chelation-based strategy uptake

Genes assigned to this bin (23):
- C03p49040
- C01p46560
- A08p22060
- C03p80340
- A06p35200
- C08p05130
- A08p04760
- A03p55050
- C01p19330
- C07p53370
- C06p39180
- A01p15380
- A09p03250
- A07p32960
- A01p36670
- C09p43440
- A03p40300
- A10p11000
- A04p15820
- C02p18190
- C04p50220
- C09p03450
- C07p43360
